External stimuli response > light > UV-A/blue light > phototropin-mediated photoperception > regulator kinase (BLUS)
Lotus japonicus, MapMan bin assignment (PLAZA 5.0)

Identifier: 26.1.2.2.2
Parent bin: External stimuli response > light > UV-A/blue light > phototropin-mediated photoperception

Genes assigned to this bin (1):
- Lj3g0008341
